Organism: Sus scrofa

Ligands in cell-cell communication lists:
- PMCH: listed by ConnectomeDB2025; inferred from the human pair; PMID 11274220, 11404457, 11416225, 11478907, 11839762

Receptor: MCHR2